AMP biosynthesis via salvage pathway in Parasphaerochaeta coccoides DSM 17374

Class: Purine metabolism. Proteins placed by automatic annotation (unreviewed entries).

Sub-pathway: AMP from ADP
Step 1 of 1: adenylate kinase (EC 2.7.4.3). Genes: adk (Spico_0727, F4GLI3)
  AMP + ATP = 2 ADP [RHEA:12973]

Sub-pathway: AMP from adenine
Step 1 of 1: adenine phosphoribosyltransferase (EC 2.4.2.7). Genes: apt (Spico_0625, F4GKU0)
  AMP + diphosphate = 5-phospho-alpha-D-ribose 1-diphosphate + adenine [RHEA:16609]
